Organism: Flavobacterium hydrocarbonoxydans. Proteins placed by automatic annotation (unreviewed entries).

Sub-pathway: dUMP from dCTP (dUTP route)
Step 2 of 2: dUTP diphosphatase (EC 3.6.1.23). Genes: dut (GON26_05665, A0A6I4NQ77)
  dUTP + H2O = dUMP + diphosphate + H(+) [RHEA:10248]

Pathway: dUMP biosynthesis (pyrimidine metabolism) in Flavobacterium hydrocarbonoxydans.
